# Glutathione metabolism - Lichenihabitans sp. PAMC28606
KEGG pathway liz00480
Organism: Lichenihabitans sp. PAMC28606 (Prokaryotes > Bacteria > Alphaproteobacteria > Lichenihabitans)
The steps and any description are KEGG's general ones. This genome's genes are matched to them by orthology.
Class: Metabolism > Metabolism of other amino acids

[Glutathione biosynthesis, glutamate => glutathione (module M00118, complete in this genome)]
1. L-Glutamate => gamma-L-Glutamyl-L-cysteine. ATP + L-Glutamate + L-Cysteine <=> ADP + Orthophosphate + gamma-L-Glutamyl-L-cysteine (R00894, EC 6.3.2.2). Catalysed by glutamate---cysteine ligase: LGH83_14605.
2. gamma-L-Glutamyl-L-cysteine => Glutathione. ATP + gamma-L-Glutamyl-L-cysteine + Glycine <=> ADP + Orthophosphate + Glutathione (R00497, EC 6.3.2.3). Catalysed by glutathione synthase: gshB (LGH83_19615).

[Further reactions]
- 5-Oxoproline => L-Glutamate. ATP + 5-Oxoproline + 2 H2O <=> ADP + Orthophosphate + L-Glutamate (R00251, EC 3.5.2.9). Catalysed by 5-oxoprolinase (ATP-hydrolysing): LGH83_00235; 5-oxoprolinase (ATP-hydrolysing) subunit A: pxpA (LGH83_15320).
- NADPH + Glutathione disulfide => NADP+ + Glutathione. 2 Glutathione + NADP+ <=> Glutathione disulfide + NADPH + H+ (R00115, EC 1.8.1.7). Catalysed by glutathione reductase (NADPH): gor (LGH83_02060).
- Glutathione => Cys-Gly + L-Glutamate. Glutathione + H2O <=> Cys-Gly + L-Glutamate (R00494, EC 3.4.19.13). Catalysed by gamma-glutamyltranspeptidase / glutathione hydrolase: ggt (LGH83_07965), LGH83_14410.
- Cys-Gly => Glycine + L-Cysteine. Cys-Gly + H2O <=> L-Cysteine + Glycine (R00899, EC 3.4.11.1, 3.4.11.2). Catalysed by leucyl aminopeptidase: LGH83_07900, LGH83_03020; aminopeptidase N: pepN (LGH83_01245).
- Glutathione + L-Amino acid => (5-L-Glutamyl)-L-amino acid + Cys-Gly. Glutathione + L-Amino acid <=> Cys-Gly + (5-L-Glutamyl)-L-amino acid (R01262, EC 2.3.2.2). Catalysed by gamma-glutamyltranspeptidase / glutathione hydrolase: ggt, LGH83_14410.
- RX + Glutathione => R-S-Glutathione. RX + Glutathione <=> Halide + R-S-Glutathione (R03522, EC 2.5.1.18). Catalysed by glutathione S-transferase: LGH83_12930, LGH83_15730, LGH83_18680, LGH83_19525, LGH83_01945.
- R-S-Glutathione => R-S-Cysteinylglycine + L-Glutamate. R-S-Glutathione + H2O <=> R-S-Cysteinylglycine + L-Glutamate (R03916, EC 2.3.2.2). Catalysed by gamma-glutamyltranspeptidase / glutathione hydrolase: ggt, LGH83_14410.
- R-S-Cysteinylglycine => S-Substituted L-cysteine + Glycine. R-S-Cysteinylglycine + H2O <=> S-Substituted L-cysteine + Glycine (R04951, EC 3.4.11.1, 3.4.11.2). Catalysed by leucyl aminopeptidase: LGH83_07900, LGH83_03020; aminopeptidase N: pepN.
- Glutathione <=> Cys-Gly + 5-Oxoproline (R11861, EC 4.3.2.7). Catalysed by glutathione-specific gamma-glutamylcyclotransferase: LGH83_17315.
- Glutathione => Glutathione disulfide. 2 Glutathione + ROOH <=> Glutathione disulfide + H2O + ROH (R12578, EC 1.11.1.27). Catalysed by glutaredoxin/glutathione-dependent peroxiredoxin: LGH83_12975.
- NADP+ => NADPH. Isocitrate + NADP+ <=> 2-Oxoglutarate + CO2 + NADPH + H+ (R00267, EC 1.1.1.42). Catalysed by isocitrate dehydrogenase: LGH83_07110.
- NADP+ => NADPH. 6-Phospho-D-gluconate + NADP+ <=> D-Ribulose 5-phosphate + CO2 + NADPH + H+ (R01528, EC 1.1.1.44). Catalysed by 6-phosphogluconate dehydrogenase: gndA (LGH83_14560), gnd (LGH83_05990).
- NADP+ => NADPH. beta-D-Glucose 6-phosphate + NADP+ <=> D-Glucono-1,5-lactone 6-phosphate + NADPH + H+ (R02736, EC 1.1.1.363, 1.1.1.49). Catalysed by glucose-6-phosphate 1-dehydrogenase: zwf (LGH83_14615), zwf (LGH83_05995).
- L-Ornithine => Putrescine. L-Ornithine <=> Putrescine + CO2 (R00670, EC 4.1.1.17). Catalysed by ornithine decarboxylase: LGH83_17530, LGH83_05935.

[Modules complete in this genome]
- Glutathione biosynthesis, glutamate => glutathione (M00118)
